# Oxidative phosphorylation - Thermotoga maritima MSB8
KEGG pathway tmi00190
Organism: Thermotoga maritima MSB8 (Prokaryotes > Bacteria > Thermotogota > Thermotoga)
Genes are placed on KEGG's reference pathway by orthology. The organism may not use every step.
Class: Metabolism > Energy metabolism

## Reactions
- Ubiquinone + NADH + H+ => Ubiquinol + NAD+. Ubiquinone + NADH + H+ + 4 H+ <=> Ubiquinol + NAD+ + 4 H+ (R11945, EC 7.1.1.2). Catalysed by NADH-quinone oxidoreductase subunit B: THEMA_08260; NADH-quinone oxidoreductase subunit C: THEMA_08255; NADH-quinone oxidoreductase subunit D: THEMA_08250; NADH-quinone oxidoreductase subunit E: THEMA_03590, THEMA_04740; NADH-quinone oxidoreductase subunit F: THEMA_03585, THEMA_04750; NADH-quinone oxidoreductase subunit H: THEMA_08265.

## Other genes on the map
- THEMA_06190: F0F1 ATP synthase subunit alpha [K02111; EC 7.1.2.2, 7.2.2.1]
- THEMA_06200: F0F1 ATP synthase subunit beta [K02112; EC 7.1.2.2, 7.2.2.1]
- THEMA_06195: ATP synthase F1 subunit gamma [K02115]
- THEMA_06185: F0F1 ATP synthase subunit delta [K02113]
- atpC (THEMA_06205): F0F1 ATP synthase subunit epsilon [K02114]
- THEMA_06170: F0F1 ATP synthase subunit A [K02108]
- THEMA_06180: ATP synthase subunit B [K02109]
- THEMA_06175: F0F1 ATP synthase subunit C [K02110]
- THEMA_01730: pyrophosphatase [K15986; EC 3.6.1.1]

## Modules complete in this genome
- F-type ATPase, prokaryotes and chloroplasts (M00157)
